# Protein export - Acinetobacter proteolyticus
KEGG pathway aprl03060
Organism: Acinetobacter proteolyticus (Prokaryotes > Bacteria > other Gammaproteobacteria > Acinetobacter)
Derived from the reference map by orthology, which does not show that the pathway is active here.
Only part of this genome's gene assignments is listed here.
Class: Genetic Information Processing > Folding, sorting and degradation

[Genes]
  secB (PY247_08575): preprotein translocase subunit SecB [K03071]
  lspA (PY247_05410): signal peptidase II [K03101; EC 3.4.23.36]
  lspA (PY247_23350): signal peptidase II [K03101; EC 3.4.23.36]
  tatA (PY247_08185): sec-independent protein translocase protein TatA [K03116]
  tatB (PY247_08180): sec-independent protein translocase protein TatB [K03117]
  tatC (PY247_08175): sec-independent protein translocase protein TatC [K03118]
  yidC (PY247_05625): YidC/Oxa1 family membrane protein insertase [K03217]
